Pentose phosphate pathway in Companilactobacillus ginsenosidimutans

Class: Carbohydrate degradation. Proteins placed by automatic annotation (unreviewed entries).

Sub-pathway: D-ribose 5-phosphate from D-ribulose 5-phosphate (non-oxidative stage)
Step 1 of 1: ribose-5-phosphate isomerase (EC 5.3.1.6). Genes: rpiA (ABM34_05145, A0A0H4QIY1)
  aldehydo-D-ribose 5-phosphate = D-ribulose 5-phosphate [RHEA:14657]

Sub-pathway: D-ribulose 5-phosphate from D-glucose 6-phosphate (oxidative stage)
Step 1 of 3: glucose-6-phosphate dehydrogenase (NADP(+)) (EC 1.1.1.49); glucose-6-phosphate dehydrogenase [NAD(P)(+)] (EC 1.1.1.363). Genes: zwf (ABM34_04855, A0A0H4QEY1)
  D-glucose 6-phosphate + NADP(+) = 6-phospho-D-glucono-1,5-lactone + NADPH + H(+) [RHEA:15841]
Step 3 of 3: phosphogluconate dehydrogenase (NADP(+)-dependent, decarboxylating) (EC 1.1.1.44). Genes: ABM34_03675 (A0A0H4QI85)
  6-phospho-D-gluconate + NADP(+) = D-ribulose 5-phosphate + CO2 + NADPH [RHEA:10116]
